A KEGG organism pathway
Organism: Staphylococcus piscifermentans (Prokaryotes > Bacteria > Bacilli > Staphylococcus)
The steps and any description are KEGG's general ones. This genome's genes are matched to them by orthology.
Only part of this genome's gene assignments is listed here.

Reactions:
- D-Ornithine <=> 5-Amino-2-oxopentanoic acid. D-Ornithine + 2-Oxo acid <=> 5-Amino-2-oxopentanoic acid + D-Amino acid (R02459, EC 2.6.1.21). Catalysed by D-alanine transaminase: dat (SAMEA4384060_1209).
- D-Arginine <=> 5-Guanidino-2-oxopentanoate. D-Arginine + 2-Oxo acid <=> 5-Guanidino-2-oxopentanoate + D-Amino acid (R02924, EC 2.6.1.21). Catalysed by D-alanine transaminase: dat.
- L-Alanine <=> D-Alanine (R00401, EC 5.1.1.1). Catalysed by alanine racemase: alr_1 (SAMEA4384060_0966).
- D-Alanine <=> Pyruvate. D-Alanine + 2-Oxoglutarate <=> Pyruvate + D-Glutamate (R01148, EC 2.6.1.21). Catalysed by D-alanine transaminase: dat.
- D-Alanine => D-Alanyl-D-alanine. ATP + 2 D-Alanine <=> ADP + Orthophosphate + D-Alanyl-D-alanine (R01150, EC 6.3.2.4). Catalysed by D-alanine-D-alanine ligase: ddl (SAMEA4384060_0959).
- D-Alanine <=> Pyruvate. D-Amino acid + Pyruvate <=> 2-Oxo acid + D-Alanine (R01344, EC 2.6.1.21). Catalysed by D-alanine transaminase: dat.
- D-Alanine => O-D-Alanyl-poly(ribitol phosphate). ATP + D-Alanine + Poly(ribitol phosphate) <=> AMP + Diphosphate + O-D-Alanyl-poly(ribitol phosphate) (R02718, EC 6.1.1.13). Catalysed by D-alanine--poly(phosphoribitol) ligase subunit 1: dltA (SAMEA4384060_2034); D-alanine--poly(phosphoribitol) ligase subunit 2: dltC (SAMEA4384060_2032).
- D-Glutamine => D-Glutamate. D-Glutamine + H2O <=> D-Glutamate + Ammonia (R01579, EC 3.5.1.2). Catalysed by phosphoribosylformylglycinamidine synthase subunit PurQ / glutaminase: purQ (SAMEA4384060_1875).
- D-Glutamate => UDP-N-acetylmuramoyl-L-alanyl-D-glutamate. ATP + UDP-N-acetylmuramoyl-L-alanine + D-Glutamate <=> ADP + Orthophosphate + UDP-N-acetylmuramoyl-L-alanyl-D-glutamate (R02783, EC 6.3.2.9). Catalysed by UDP-N-acetylmuramoylalanine--D-glutamate ligase: murD (SAMEA4384060_1772).
- L-Glutamate <=> D-Glutamate (R00260, EC 5.1.1.3). Catalysed by glutamate racemase: murI (SAMEA4384060_1795).
- D-Phenylalanine <=> Phenylpyruvate. D-Phenylalanine + 2-Oxoglutarate <=> Phenylpyruvate + D-Glutamate (R01582, EC 2.6.1.21). Catalysed by D-alanine transaminase: dat.
- meso-2,6-Diaminoheptanedioate => L-Lysine. meso-2,6-Diaminoheptanedioate <=> L-Lysine + CO2 (R00451, EC 4.1.1.20). Catalysed by diaminopimelate decarboxylase: lysA (SAMEA4384060_1530).
- D-Lysine => 6-Amino-2-oxohexanoate. D-Lysine + 2-Oxo acid <=> 6-Amino-2-oxohexanoate + D-Amino acid (R02851, EC 2.6.1.21). Catalysed by D-alanine transaminase: dat.

This pathway is D-Amino acid metabolism - Staphylococcus piscifermentans.
KEGG pathway spic00470
Class: Metabolism > Metabolism of other amino acids
